Organism: Saccharum spontaneum
Source: MapMan bin assignment (PLAZA 5.0)

Synthase (35):
Sspon.01G0001130-1A, Sspon.01G0001130-3D, Sspon.01G0001710-1A, Sspon.01G0001710-1P, Sspon.01G0001710-2C, Sspon.01G0001710-3D, Sspon.01G0016140-1A, Sspon.01G0016140-1P, Sspon.01G0016140-2B, Sspon.01G0016150-1A, Sspon.01G0034310-1B, Sspon.01G0034410-1B, Sspon.02G0017780-1A, Sspon.02G0022890-1A, Sspon.02G0022890-2C, Sspon.03G0009250-1A, Sspon.03G0009250-2B, Sspon.03G0009250-3D, Sspon.03G0013760-1A, Sspon.03G0013790-1A, Sspon.03G0013790-2C, Sspon.03G0031120-1B, Sspon.03G0031120-2C, Sspon.03G0031120-3D, Sspon.03G0033580-1B,
Sspon.04G0000170-1P, Sspon.04G0014310-1A, Sspon.04G0023170-1B, Sspon.04G0023170-2D, Sspon.04G0027110-1B, Sspon.04G0035000-1D, Sspon.04G0036810-1D, Sspon.08G0000540-3C, Sspon.08G0027620-1C, Sspon.08G0027620-2D

Regulatory beta-1,3 glucanase (7):
Sspon.02G0034630-2C, Sspon.02G0034630-1B, Sspon.01G0006300-1A, Sspon.02G0006800-2D, Sspon.01G0006300-2B, Sspon.02G0006800-1A, Sspon.01G0006300-1P

MapMan bin: Cell wall organisation > callose
Identifier: 21.7
Parent bin: Cell wall organisation
Child terms with annotated genes: Cell wall organisation > callose > callose synthase (35); Cell wall organisation > callose > regulatory beta-1,3 glucanase (pdBG) (7)
